# Protein homeostasis > protein quality control > ribosome-associated chaperone activities > NAC chaperone heterodimer > subunit alpha

Organism: Hordeum vulgare
Source: MapMan bin assignment (PLAZA 5.0)

Genes assigned to this bin (4):
Horvu_MOREX_4H01G505700, Horvu_MOREX_1H01G366300, Horvu_MOREX_3H01G633400, Horvu_MOREX_2H01G096900

Identifier: 19.1.2.1.1
Parent bin: Protein homeostasis > protein quality control > ribosome-associated chaperone activities > NAC chaperone heterodimer
